Pantothenate and CoA biosynthesis in Erysipelatoclostridium sp1 (metagenomic species pangenome msp_0188)
Subsystem of Gut microbiome atlas model msp_0188, a genome-scale metabolic model of Erysipelatoclostridium sp1 (metagenomic species pangenome msp_0188). It holds 12 reactions.
The model file names no subsystems; reactions are grouped by the subsystem or pathway that their identifiers have in BiGG, VMH, KEGG or MetaCyc, so a group may be only a fragment of its pathway.

reaction | equation | compartment | EC | gene rule | PMID
rxn00003: 2-Acetolactate pyruvate-lyase (carboxylating) | 2 Pyruvate + H+ → CO2 + ALCTT | cytosol | 2.2.1.6, 4.1.3.18 | - | -
rxn02186: 2,3-Dihydroxy-3-methylbutanoate:NADP+ oxidoreductase (isomerizing) | NADPH + H+ + ALCTT → NADP + 2,3-Dihydroxy-isovalerate | cytosol | 1.1.1.86 | - | -
rxn00898: 2,3-Dihydroxy-3-methylbutanoate hydro-lyase | 2,3-Dihydroxy-isovalerate → H2O + 3-Methyl-2-oxobutanoate | cytosol | 4.2.1.9 | - | -
rxn01790: (R)-Pantoate:NADP+ 2-oxidoreductase | NADPH + H+ + 2-Dehydropantoate → NADP + Pantoate | cytosol | 1.1.1.169 | - | -
rxn02128: ATP:pantothenate 4'-phosphotransferase | ATP + Pantetheine → ADP + Phosphopantetheine | cytosol | 2.7.1.33, 2.7.1.34 | - | -
rxn02175: ATP:pantetheine-4'-phosphate adenylyltransferase | ATP + Phosphopantetheine ⇌ PPi + Dephospho-CoA | cytosol | 2.7.7.3 | - | -
rxn00100: ATP:dephospho-CoA 3'-phosphotransferase | ATP + Dephospho-CoA → ADP + CoA | cytosol | 2.7.1.24 | - | -
rxn03047: ATP:pantothenate 4'-phosphotransferase | ATP + N-Pantothenoylcysteine ⇌ ADP + (R)-4'-Phosphopantothenoyl-L-cysteine | cytosol | 2.7.1.33 | - | -
rxn02341: N-[(R)-4'-Phosphopantothenoyl]-L-cysteine carboxy-lyase | H+ + (R)-4'-Phosphopantothenoyl-L-cysteine → CO2 + Phosphopantetheine | cytosol | 4.1.1.36 | - | -
rxn06023: CoA:apo-[acyl-carrier-protein] pantetheinephosphotransferase | CoA + apo-ACP → Adenosine 3-5-bisphosphate + ACP | cytosol | 2.7.8.7 | - | -
rxn12510: ATP:pantothenate 4'-phosphotransferase | ATP + PAN → ADP + 4-phosphopantothenate | cytosol | 2.7.1.33 | - | -
rxn09177: phosphopantothenate-cysteine ligase | CTP + L-Cysteine + 4-phosphopantothenate → PPi + CMP + (R)-4'-Phosphopantothenoyl-L-cysteine | cytosol | 6.3.2.5 | - | -